Acetyl-CoA biosynthesis in Andreesenella acetica

Class: Metabolic intermediate biosynthesis. Proteins placed by automatic annotation (unreviewed entries).

Sub-pathway: acetyl-CoA from acetate
Step 1 of 2: acetate kinase (EC 2.7.2.1). Genes: ackA (CACET_c20710, A0A0D8I9V8)
  acetate + ATP = acetyl phosphate + ADP [RHEA:11352]
